Organism: Saccharomyces cerevisiae

Inferred computationally, by protein orthology, from the curated human pathway; names of forms and residue numbers follow that pathway's proteins.

Steps:

Step 1: NLK translocates to nucleus
Inputs: pT298-NLK dimer [cytosol]
Outputs: pT298-NLK dimer [nucleoplasm]
Where:
  pT298-NLK dimer = complex of 2 Homologues of p-T298-NLK
  Homologues of p-T298-NLK = any of p-T298-NLK (SMK1), p-T298-NLK (SLT2)
  p-T298-NLK (SMK1): with O-phospho-L-threonine at 298
  p-T298-NLK (SLT2): with O-phospho-L-threonine at 298
Evidence (PubMed): 21118996

Genes (2): SLT2, SMK1

Pathway: Ca2+ pathway
Reactome R-SCE-4086398; GO: Wnt signaling pathway, calcium modulating pathway (GO:0007223)

Part of: Beta-catenin independent WNT signaling

Evidence (PubMed): 16099039, 21903638, 21181886